Gut microbiome atlas model msp_0413: Benzoate degradation
Organism: unclassified Phascolarctobacterium (metagenomic species pangenome msp_0413)
5 reactions.
The model file names no subsystems; reactions are grouped by the subsystem or pathway that their identifiers have in BiGG, VMH, KEGG or MetaCyc, so a group may be only a fragment of its pathway.

- 4-Carboxy-4-hydroxy-2-oxoadipate -> Pyruvate + Oxaloacetate in the cytosol. 4-Hydroxy-4-carboxymethyl-2-oxoglutarate pyruvate-lyase (EC 4.1.3.17), no gene assigned.
- 2 Pyruvate -> Parapyruvate in the cytosol. 4-Hydroxy-4-methyl-2-oxoglutarate pyruvate-lyase (EC 4.1.3.17), no gene assigned.
- Succinyl-CoA + 3-Oxoadipate <-> Succinate + 3-Oxoadipyl-CoA in the cytosol. Succinyl-CoA:3-oxoadipate CoA-transferase (EC 2.8.3.6), no gene assigned.
- H+ + Glutaconyl-1-CoA -> CO2 + Crotonyl-CoA in the cytosol. Glutaconyl-1-CoA carboxy-lyase (EC 4.1.1.70), no gene assigned.
- H+ + 4-Carboxymuconolactone <-> CO2 + 3-oxoadipate-enol-lactone in the cytosol. 4-Carboxymuconolactone carboxy-lyase (EC 4.1.1.44), no gene assigned.